Organism: Solemya pervernicosa gill symbiont. Proteins placed by automatic annotation (unreviewed entries).

Member: aconitate hydratase (EC 4.2.1.3); 2-methylisocitrate dehydratase (EC 4.2.1.99). Genes: BOW53_11545 (A0A1T2L357)
  citrate = D-threo-isocitrate [RHEA:10336]
  (2S,3R)-3-hydroxybutane-1,2,3-tricarboxylate = 2-methyl-cis-aconitate + H2O [RHEA:17941]

Pathway: propanoate degradation (organic acid metabolism) in Solemya pervernicosa gill symbiont.
